One subsystem of AGORA2 Klebsiella aerogenes G7, a genome-scale metabolic model of Klebsiella aerogenes G7, version 2.01: 12 reactions and 12 genes.
Reactions are grouped by the subsystem they have in other AGORA2 strains.

- 5-amino-1-(5-phospho-D-ribosyl)imidazole-4-carboxylate + H+ → 5-amino-1-(5-phospho-D-ribosyl)imidazole + CO2 in the cytoplasm. 5aizc decarboxylase (EC 4.1.1.21), encoded by (Klebsiella_aerogenes_G7__.RAST.CDS.2780 and Klebsiella_aerogenes_G7__.RAST.CDS.2781) or Klebsiella_aerogenes_G7__.RAST.CDS.2781 or Klebsiella_aerogenes_G7__.RAST.CDS.2780. MetaNetX MNXR81638.
- Adenosine + H2O + H+ → Inosine + Ammonium in the cytoplasm. Adenosine Deaminase (EC 3.5.4.4), encoded by Klebsiella_aerogenes_G7__.RAST.CDS.1722. Rhea 24411; KEGG R01560; MetaNetX MNXR95432.
- Inosine + phosphate ⇌ Hypoxanthine + alpha-D-Ribose 1-phosphate in the cytoplasm. Purine-Nucleoside Phosphorylase (Inosine) (EC 2.4.2.1, 2.4.2.15), encoded by Klebsiella_aerogenes_G7__.RAST.CDS.1858 or Klebsiella_aerogenes_G7__.RAST.CDS.3289. Rhea 27649; KEGG R01863; MetaNetX MNXR103347.
- Deoxyinosine + phosphate ⇌ 2-Deoxy-D-ribose 1-phosphate + Hypoxanthine in the cytoplasm. Purine-Nucleoside Phosphorylase (Deoxyinosine) (EC 2.4.2.1, 2.4.2.4), encoded by Klebsiella_aerogenes_G7__.RAST.CDS.1858 or Klebsiella_aerogenes_G7__.RAST.CDS.3289. Rhea 27753; KEGG R02748; MetaNetX MNXR103348.
- 2-deoxyadenosine + phosphate ⇌ 2-Deoxy-D-ribose 1-phosphate + Adenine in the cytoplasm. Purine-Nucleoside Phosphorylase (Deoxyadenosine) (EC 2.4.2.1), encoded by Klebsiella_aerogenes_G7__.RAST.CDS.1858 or Klebsiella_aerogenes_G7__.RAST.CDS.3289. Rhea 27745; KEGG R02557; MetaNetX MNXR103344.
- Deoxyguanosine + phosphate ⇌ 2-Deoxy-D-ribose 1-phosphate + Guanine in the cytoplasm. Purine-Nucleoside Phosphorylase (Deoxyguanosine) (EC 2.4.2.1, 2.4.2.4), encoded by Klebsiella_aerogenes_G7__.RAST.CDS.3289 or Klebsiella_aerogenes_G7__.RAST.CDS.1858. Rhea 27741; KEGG R01969; MetaNetX MNXR103346.
- Guanine + H2O + H+ → Ammonium + Xanthine in the cytoplasm. Guanine Deaminase (EC 3.5.4.3), encoded by Klebsiella_aerogenes_G7__.RAST.CDS.1465. Rhea 14668; KEGG R01676; MetaNetX MNXR100464.
- Diphosphate + Xanthosine 5-phosphate ⇌ 5-Phospho-alpha-D-ribose 1-diphosphate + Xanthine in the cytoplasm. Xanthine phosphoribosyltransferase, reversible (EC 2.4.2.22, 2.4.2.8), encoded by Klebsiella_aerogenes_G7__.RAST.CDS.3110 or Klebsiella_aerogenes_G7__.RAST.CDS.3010. MetaNetX MNXR70076.
- H2O + NAD+ + Xanthine → H+ + NADH + Urate in the cytoplasm. Xanthine:NAD+ Oxidoreductase (EC 1.17.1.4), encoded by unknown gene and Klebsiella_aerogenes_G7__.RAST.CDS.1797 and Klebsiella_aerogenes_G7__.RAST.CDS.1798. MetaNetX MNXR5348.
- Guanosine + phosphate ⇌ Guanine + alpha-D-Ribose 1-phosphate in the cytoplasm. Purine-Nucleoside Phosphorylase (Guanosine) (EC 2.4.2.1, 2.4.2.15), encoded by Klebsiella_aerogenes_G7__.RAST.CDS.1858 or Klebsiella_aerogenes_G7__.RAST.CDS.3289. Rhea 13236; KEGG R02147; MetaNetX MNXR103345.
- Adenosine + H2O → Adenine + D-ribose in the cytoplasm. adenosine hydrolase (EC 3.2.2.8), encoded by Klebsiella_aerogenes_G7__.RAST.CDS.3233. MetaNetX MNXR68287.
- H2O + IMP → Inosine + phosphate in the cytoplasm. 5-Nucleotidase (IMP) (EC 3.1.3.5, 3.1.3.99), encoded by Klebsiella_aerogenes_G7__.RAST.CDS.2797. Rhea 27721; KEGG R01126; MetaNetX MNXR102030.

Subsystem: Purine catabolism